A KEGG organism pathway
Organism: Sodalis ligni (Prokaryotes > Bacteria > Enterobacteria > Sodalis)
Projected from a reference pathway through KEGG orthologs, so not all of it need apply to this organism.

Reactions:
- L-Glutamate => L-Glutamyl 5-phosphate. ATP + L-Glutamate <=> ADP + L-Glutamyl 5-phosphate (R00239, EC 2.7.2.11). Catalysed by glutamate 5-kinase: proB (GTU79_22035).
- L-Glutamyl 5-phosphate => L-Glutamate 5-semialdehyde. L-Glutamate 5-semialdehyde + Orthophosphate + NADP+ <=> L-Glutamyl 5-phosphate + NADPH + H+ (R03313, EC 1.2.1.41). Catalysed by glutamate-5-semialdehyde dehydrogenase: proA (GTU79_22030).

This pathway is Carbapenem biosynthesis - Sodalis ligni.
KEGG pathway slig00332
Class: Metabolism > Biosynthesis of other secondary metabolites

Carbapenems are broad-spectrum beta-lactam antibiotics, which are often considered as the antibiotics of last resort. A naturally occurring carbapenem, thienamycin, was first discovered in Streptomyces cattleya. This diagram shows how a simple carbapenem, carbapenem-3-carboxylate, is synthesized from malonyl-CoA and pyrroline-5-carboxylate. For structurally complex carbapenems, such as thienamycin, olivanic acid, epi-thienamycin and carbapenems of the OA-6129 group, uncertainty remains about the mechanism and timing for the inversion of the C-5 carbapenam bridgehead, the desaturation of the C-2/C-3 bond and the attachment of the C-2 and C-6 side chains.
